A KEGG organism pathway
Organism: Phaethon lepturus (White-tailed tropicbird) (Eukaryotes > Animals > Birds > other Neoaves)
Derived from the reference map by orthology, which does not show that the pathway is active here.

[Interactions and regulation (reference wiring, genes placed by orthology)]
* AMFR activates the complex of RPS27A/104616321 [UBB_C] + MFN1 group (MFN1, MFN2, RHOT1, RHOT2, FKBP8, TOMM70) by ubiquitination.
* SMURF2/SMURF1 activates the complex of RPS27A/104616321 [UBB_C] + MFN1 group by ubiquitination.
* TRAF2 activates the complex of RPS27A/104616321 [UBB_C] + MFN1 group by ubiquitination.
* MARCHF5 activates the complex of RPS27A/104616321 [UBB_C] + MFN1 group by ubiquitination.
* 104620083 [AMBRA1] activates PINK1.
* PINK1 activates BCL2L1 by phosphorylation.
* BCL2L1 inhibits PGAM5.
* PGAM5 inhibits FUNDC1 by dephosphorylation.
* FUNDC1 binds GABARAPL2 group (GABARAPL2, MAP1LC3A, MAP1LC3C, 104619125 [GABARAP], 104625690 [MAP1LC]).
* The complex of PINK1 + TOMM70 + TOMM20 activates SIAH1, 104618514 [ARIH1] and BECN1.
* 104618514 [ARIH1] activates the complex of RPS27A/104616321 [UBB_C] + MFN1 group by ubiquitination.
* SIAH1 activates the complex of RPS27A/104616321 [UBB_C] + MFN1 group by ubiquitination.
* MUL1 activates the complex of RPS27A/104616321 [UBB_C] + MFN1 group by ubiquitination.
* TBK1 activates SQSTM1, CALCOCO2 and OPTN by phosphorylation.
* CALCOCO2 binds GABARAPL2 group.
* SQSTM1 binds GABARAPL2 group.
* OPTN binds GABARAPL2 group.
* 104614680 [USP15] inhibits MFN1 group.
* MFN1 group binds TAX1BP1, SQSTM1, CALCOCO2, OPTN and NBR1.
* TAX1BP1 binds GABARAPL2 group.
* NBR1 binds GABARAPL2 group.
* USP30 inhibits MFN1 group.
* MFN2 binds OPA1.
* CSNK2A2/104627604 [CSNK2A] inhibits FUNDC1 by phosphorylation.
* SRC inhibits FUNDC1 by phosphorylation.
* ULK1 activates FUNDC1, BNIP3 and BNIP3L by phosphorylation.
* BNIP3L binds GABARAPL2 group.
* BNIP3 binds GABARAPL2 group.
* EIF2AK3 phosphorylates EIF2S1.
* EIF2S1 activates ATF4.
* HRAS group (HRAS, NRAS, MRAS, RRAS2, 104615251 [KRAS]) indirectly activates HIF1A.
* HIF1A induces expression of BNIP3 and BNIP3L.
* MAPK8/MAPK10/MAPK9 activates JUN by phosphorylation.
* E2F1 induces expression of BNIP3.
* BCL2L13 binds GABARAPL2 group.
* FKBP8 binds GABARAPL2 group.
* MUL1 binds GABARAPL2 group.
* SAMM50 binds GABARAPL2 group.
* PHB2 binds GABARAPL2 group.
* NLRX1 binds GABARAPL2 group.
* MTX2/MTX3 binds GABARAPL2 group.
* SP1 induces expression of BNIP3L.
* RABGEF1 activates RAB5A/RAB5C.
* The complex of MON1A + 104614350 [CCZ1] activates RAB7A/RAB7B.
* TBC1D15 activates RAB7A/RAB7B.

[Genes]
* 104620083: LOW QUALITY PROTEIN: activating molecule in BECN1-regulated autophagy protein 1-like [K17985]
* PINK1 (104618168): serine/threonine-protein kinase PINK1, mitochondrial [K05688; EC 2.7.11.1]
* TOMM20 (104615597): mitochondrial import receptor subunit TOM20 homolog [K17770]
* TOMM70 (104614841): mitochondrial import receptor subunit TOM70 [K17768]
* MARCHF5 (104627155): E3 ubiquitin-protein ligase MARCH5 [K10660; EC 2.3.2.27]
* TRAF2 (104628503): LOW QUALITY PROTEIN: TNF receptor-associated factor 2 [K03173; EC 2.3.2.27]
* SMURF2 (104616679): E3 ubiquitin-protein ligase SMURF2 [K04678; EC 2.3.2.26]
* SMURF1 (104618352): E3 ubiquitin-protein ligase SMURF1 [K04678; EC 2.3.2.26]
* AMFR (104626415): E3 ubiquitin-protein ligase AMFR [K10636; EC 2.3.2.36]
* MUL1 (104618645): mitochondrial ubiquitin ligase activator of NFKB 1 [K15688; EC 2.3.2.27]
* SIAH1 (104616291): E3 ubiquitin-protein ligase SIAH1 [K04506; EC 2.3.2.27]
* 104618514: E3 ubiquitin-protein ligase ARIH1 [K11968; EC 2.3.2.31]
* MFN1 (104622173): mitofusin-1 [K21356; EC 3.6.5.-]
* MFN2 (104623419): mitofusin-2 [K06030; EC 3.6.5.-]
* RHOT1 (104618661): LOW QUALITY PROTEIN: mitochondrial Rho GTPase 1 [K07870; EC 3.6.5.-]
* RHOT2 (104627762): mitochondrial Rho GTPase 2 [K07871; EC 3.6.5.-]
* RPS27A (104615302): LOW QUALITY PROTEIN: ubiquitin-40S ribosomal protein S27a [K02977]
* 104616321: polyubiquitin-B isoform X1 [K08770]
* TAX1BP1 (104622289): tax1-binding protein 1 [K21347]
* SQSTM1 (104625978): sequestosome-1 isoform X1 [K14381]
* CALCOCO2 (104618551): calcium-binding and coiled-coil domain-containing protein 2 [K21348]
* OPTN (104621127): optineurin [K19946]
* NBR1 (104625331): next to BRCA1 gene 1 protein [K17987]
* TBK1 (104616382): serine/threonine-protein kinase TBK1 [K05410; EC 2.7.11.10]
* GABARAPL2 (104621566): gamma-aminobutyric acid receptor-associated protein-like 2 [K08341]
* 104619125: gamma-aminobutyric acid receptor-associated protein-like 1 [K08341]
* 104625690: microtubule-associated proteins 1A/1B light chain 3B [K10435]
* MAP1LC3A (104615651): microtubule-associated proteins 1A/1B light chain 3A [K10435]
* MAP1LC3C (104621879): microtubule-associated proteins 1A/1B light chain 3C [K10435]
* BECN1 (104628084): beclin-1 [K08334]
* USP8 (104626667): ubiquitin carboxyl-terminal hydrolase 8 isoform X1 [K11839; EC 3.4.19.12]
* 104614680: ubiquitin carboxyl-terminal hydrolase 15 [K21343; EC 3.4.19.12]
* USP30 (104620959): ubiquitin carboxyl-terminal hydrolase 30 [K11851; EC 3.4.19.12]
* BCL2L1 (104617244): bcl-2-like protein 1 [K04570]
* PGAM5 (104624979): serine/threonine-protein phosphatase PGAM5, mitochondrial [K15637; EC 3.1.3.16]
* CSNK2A2 (104620706): casein kinase II subunit alpha' [K03097; EC 2.7.11.1]
* 104627604: casein kinase II subunit alpha [K03097; EC 2.7.11.1]
* SRC (104622411): proto-oncogene tyrosine-protein kinase Src [K05704; EC 2.7.10.2]
* ULK1 (104620690): serine/threonine-protein kinase ULK1 [K21357; EC 2.7.11.1]
* FUNDC1 (104627929): FUN14 domain-containing protein 1 [K17986]
* BNIP3 (104613805): BCL2/adenovirus E1B 19 kDa protein-interacting protein 3 [K15464]
* BNIP3L (104623981): BCL2/adenovirus E1B 19 kDa protein-interacting protein 3-like [K15465]
* BCL2L13 (104625363): bcl-2-like protein 13 [K15485]
* FKBP8 (104625932): peptidyl-prolyl cis-trans isomerase FKBP8 [K09574; EC 5.2.1.8]
* SAMM50 (104613757): sorting and assembly machinery component 50 homolog [K07277]
* PHB2 (104616887): prohibitin-2 [K17081]
* NLRX1 (104625487): NLR family member X1 [K12653]
* MTX2 (104617332): metaxin-2 [K17776]
* MTX3 (104622280): metaxin-3 [K17776]
* EIF2AK3 (104626606): eukaryotic translation initiation factor 2-alpha kinase 3 [K08860; EC 2.7.11.1]
* EIF2S1 (104627021): eukaryotic translation initiation factor 2 subunit 1 [K03237]
* ATF4 (104619915): cyclic AMP-dependent transcription factor ATF-4 [K04374]
* MAPK8 (104620209): mitogen-activated protein kinase 8 isoform X1 [K04440; EC 2.7.11.24]
* MAPK10 (104624070): mitogen-activated protein kinase 10 isoform X1 [K04440; EC 2.7.11.24]
* MAPK9 (104622174): mitogen-activated protein kinase 9 isoform X1 [K04440; EC 2.7.11.24]
* JUN (104622363): transcription factor AP-1 [K04448]
* HRAS (104623545): GTPase HRas [K02833]
* 104615251: GTPase KRas [K07827]
* NRAS (104617220): GTPase NRas [K07828]
* MRAS (104626956): ras-related protein M-Ras [K07831]
* RRAS2 (104626430): ras-related protein R-Ras2 [K07830]
* E2F1 (104627607): transcription factor E2F1 [K17454]
* HIF1A (104627003): hypoxia-inducible factor 1-alpha [K08268]
* SP1 (104619218): transcription factor Sp1 [K04684]
* FOXO3 (104617432): forkhead box protein O3 [K09408]
* MITF (104619885): microphthalmia-associated transcription factor isoform X1 [K09455]
* TFEB (104617905): transcription factor EB [K15590]
* RABGEF1 (104615143): rab5 GDP/GTP exchange factor isoform X1 [K20131]
* RAB5A (104620435): ras-related protein Rab-5A isoform X1 [K07887]
* RAB5C (104618628): ras-related protein Rab-5C isoform X1 [K07889]
* MON1A (104618550): vacuolar fusion protein MON1 homolog A [K20195]
* 104614350: vacuolar fusion protein CCZ1 homolog [K27045]
* RAB7A (104624550): ras-related protein Rab-7a isoform X1 [K07897; EC 3.6.5.2]
* RAB7B (104621669): ras-related protein Rab-7b [K07898]
* TBC1D15 (104620497): TBC1 domain family member 15 [K20168]
* ATG9A (104627537): autophagy-related protein 9A [K17907]
* OPA1 (104621933): dynamin-like 120 kDa protein, mitochondrial [K17079; EC 3.6.5.5]
* VCP (104613913): transitional endoplasmic reticulum ATPase [K13525]

This pathway is Mitophagy - animal - Phaethon lepturus (White-tailed tropicbird).
KEGG pathway plet04137
Class: Cellular Processes > Transport and catabolism

Mitochondria act as the energy powerhouse of the cell, and are essential for eukaryotic cells to grow and function normally. However, deleterious byproducts of oxidative phosphorylation process called reactive oxidative species (ROS) lead to mitochondrial dysfunction. If the damage is too excessive to be repaired, such mitochondria are selectively recognized and targeted for degradation by a specific mode of autophagy, termed mitophagy. The loss of the mitochondrial membrane potential can induce mitophagy, involving the kinase PINK1 and the E3 ligase Parkin. PINK1 serves as the sensor for the mitochondrial depolarization and recruits Parkin, followed by ubiquitin-dependent recruitment of mitophagy receptors. There are also several PINK1/Parkin-independent mitophagy pathways, in which a group of LIR-containing receptors are required in response to different stimuli. Mitophagy contributes to the maintenance of a healthy mitochondrial network and the prevention of programmed cell death.
